Protein lipoylation via endogenous pathway in Actinorugispora endophytica

Class: Protein modification. Proteins placed by automatic annotation (unreviewed entries).

Sub-pathway: protein N(6)-(lipoyl)lysine from octanoyl-[acyl-carrier-protein]
Step 1 of 2: lipoyl(octanoyl) transferase (EC 2.3.1.181). Genes: lipB (EV190_106113, A0A4R6V217)
  octanoyl-[ACP] + L-lysyl-[protein] = N(6)-octanoyl-L-lysyl-[protein] + holo-[ACP] + H(+) [RHEA:17665]
Step 2 of 2: lipoyl synthase (EC 2.8.1.8). Genes: lipA (EV190_106112, A0A4R6UYA8)
  [[Fe-S] cluster scaffold protein carrying a second [4Fe-4S](2+) cluster] + N(6)-octanoyl-L-lysyl-[protein] + 2 oxidized [2Fe-2S]-[ferredoxin] + 2 S-adenosyl-L-methionine + 4 H(+) = [[Fe-S] cluster scaffold protein] + N(6)-[(R)-dihydrolipoyl]-L-lysyl-[protein] + 4 Fe(3+) + 2 hydrogen sulfide + 2 5'-deoxyadenosine + 2 L-methionine + 2 reduced [2Fe-2S]-[ferredoxin] [RHEA:16585]
